Organism: Mycobacterium hiberniae. Proteins placed by automatic annotation (unreviewed entries).

Sub-pathway: 2-amino-4-hydroxy-6-hydroxymethyl-7,8-dihydropteridine diphosphate from 7,8-dihydroneopterin triphosphate
Step 3 of 4: dihydroneopterin aldolase (EC 4.1.2.25); 7,8-dihydroneopterin oxygenase (EC 1.13.11.81). Genes: folB (MHIB_31570, A0A7I7X4J1)
  7,8-dihydroneopterin = 6-hydroxymethyl-7,8-dihydropterin + glycolaldehyde [RHEA:10540]
  7,8-dihydroneopterin + O2 = 7,8-dihydroxanthopterin + glycolaldehyde + formate + H(+) [RHEA:45332]
Step 4 of 4: 2-amino-4-hydroxy-6-hydroxymethyldihydropteridine diphosphokinase (EC 2.7.6.3). Genes: folK (MHIB_31560, A0A7I7X8S7)
  6-hydroxymethyl-7,8-dihydropterin + ATP = (7,8-dihydropterin-6-yl)methyl diphosphate + AMP + H(+) [RHEA:11412]

Sub-pathway: 7,8-dihydrofolate from 2-amino-4-hydroxy-6-hydroxymethyl-7,8-dihydropteridine diphosphate and 4-aminobenzoate
Step 1 of 2: dihydropteroate synthase (EC 2.5.1.15). Genes: folP (MHIB_31580, A0A7I7X5V7)
  (7,8-dihydropterin-6-yl)methyl diphosphate + 4-aminobenzoate = 7,8-dihydropteroate + diphosphate [RHEA:19949]

Sub-pathway: 5,6,7,8-tetrahydrofolate from 7,8-dihydrofolate
Step 1 of 1: dihydrofolate reductase (EC 1.5.1.3). Genes: folA (MHIB_19540, A0A7I7X1D3)
  (6S)-5,6,7,8-tetrahydrofolate + NADP(+) = 7,8-dihydrofolate + NADPH + H(+) [RHEA:15009]

Not placed at a step:
Other members. Genes: folP2 (MHIB_06970, A0A7I7WXF0)

Pathway: tetrahydrofolate biosynthesis (cofactor biosynthesis) in Mycobacterium hiberniae.
